Organism: Thermogemmatispora aurantia. Proteins placed by automatic annotation (unreviewed entries).

Sub-pathway: dimethylallyl diphosphate from (2E)-4-hydroxy-3-methylbutenyl diphosphate
Step 1 of 1: 4-hydroxy-3-methylbut-2-enyl diphosphate reductase (EC 1.17.7.4). Genes: ispH (KTAU_32890, A0A5J4KAI4)
  isopentenyl diphosphate + 2 oxidized [2Fe-2S]-[ferredoxin] + H2O = (2E)-4-hydroxy-3-methylbut-2-enyl diphosphate + 2 reduced [2Fe-2S]-[ferredoxin] + 2 H(+) [RHEA:24488]
  dimethylallyl diphosphate + 2 oxidized [2Fe-2S]-[ferredoxin] + H2O = (2E)-4-hydroxy-3-methylbut-2-enyl diphosphate + 2 reduced [2Fe-2S]-[ferredoxin] + 2 H(+) [RHEA:24825]

Pathway: dimethylallyl diphosphate biosynthesis (isoprenoid biosynthesis) in Thermogemmatispora aurantia.
